Phytohormone action > auxin > transport > polar auxin transport > auxin transporter (PIN)
Marchantia polymorpha, MapMan bin assignment (PLAZA 5.0)

Identifier: 11.2.4.1.1
Parent bin: Phytohormone action > auxin > transport > polar auxin transport

Genes assigned to this bin (5):
- Mapoly0089s0050
- Mapoly0053s0108
- Mapoly0027s0112
- Mapoly0027s0111
- Mapoly0027s0108
